Pathway: Peptidoglycan biosynthesis - Cedecea neteri SSMD04
KEGG pathway cnt00550
Organism: Cedecea neteri SSMD04 (Prokaryotes > Bacteria > Enterobacteria > Cedecea)
The steps and any description are KEGG's general ones. This genome's genes are matched to them by orthology.
Class: Metabolism > Glycan biosynthesis and metabolism

[Reactions]
  UDP-N-acetyl-alpha-D-glucosamine => UDP-N-acetyl-3-(1-carboxyvinyl)-D-glucosamine. Phosphoenolpyruvate + UDP-N-acetyl-alpha-D-glucosamine <=> UDP-N-acetyl-3-(1-carboxyvinyl)-D-glucosamine + Orthophosphate (R00660, EC 2.5.1.7). Catalysed by UDP-N-acetylglucosamine 1-carboxyvinyltransferase: JT31_14795.
  UDP-N-acetyl-3-(1-carboxyvinyl)-D-glucosamine => UDP-N-acetylmuramate. UDP-N-acetylmuramate + NAD+ <=> UDP-N-acetyl-3-(1-carboxyvinyl)-D-glucosamine + NADH + H+ (R03191, EC 1.3.1.98). Catalysed by UDP-N-acetylmuramate dehydrogenase: murB (JT31_11370).
  UDP-N-acetylmuramate => UDP-N-acetylmuramoyl-L-alanine. ATP + UDP-N-acetylmuramate + L-Alanine <=> ADP + Orthophosphate + UDP-N-acetylmuramoyl-L-alanine (R03193, EC 6.3.2.8). Catalysed by UDP-N-acetylmuramate--alanine ligase: JT31_08785.
  UDP-N-acetylmuramoyl-L-alanine => UDP-N-acetylmuramoyl-L-alanyl-D-glutamate. ATP + UDP-N-acetylmuramoyl-L-alanine + D-Glutamate <=> ADP + Orthophosphate + UDP-N-acetylmuramoyl-L-alanyl-D-glutamate (R02783, EC 6.3.2.9). Catalysed by UDP-N-acetylmuramoylalanine--D-glutamate ligase: murD (JT31_08800).
  UDP-N-acetylmuramoyl-L-alanyl-gamma-D-glutamyl-L-lysine + D-Alanyl-D-alanine => UDPMurNAc(oyl-L-Ala-D-gamma-Glu-L-Lys-D-Ala-D-Ala). ATP + UDP-N-acetylmuramoyl-L-alanyl-gamma-D-glutamyl-L-lysine + D-Alanyl-D-alanine <=> ADP + Orthophosphate + UDPMurNAc(oyl-L-Ala-D-gamma-Glu-L-Lys-D-Ala-D-Ala) (R04573, EC 6.3.2.10). Catalysed by UDP-N-acetylmuramoyl-tripeptide--D-alanyl-D-alanine ligase: murF (JT31_08810).
  UDPMurNAc(oyl-L-Ala-D-gamma-Glu-L-Lys-D-Ala-D-Ala) + di-trans,poly-cis-Undecaprenyl phosphate => MurAc(oyl-L-Ala-D-gamma-Glu-L-Lys-D-Ala-D-Ala)-diphospho-undecaprenol. UDPMurNAc(oyl-L-Ala-D-gamma-Glu-L-Lys-D-Ala-D-Ala) + di-trans,poly-cis-Undecaprenyl phosphate <=> UMP + MurAc(oyl-L-Ala-D-gamma-Glu-L-Lys-D-Ala-D-Ala)-diphospho-undecaprenol (R05629, EC 2.7.8.13). Catalysed by phospho-N-acetylmuramoyl-pentapeptide-transferase: mraY (JT31_08805).
  MurAc(oyl-L-Ala-D-gamma-Glu-L-Lys-D-Ala-D-Ala)-diphospho-undecaprenol => Undecaprenyl-diphospho-N-acetylmuramoyl-(N-acetylglucosamine)-L-alanyl-gamma-D-glutamyl-L-lysyl-D-alanyl-D-alanine. MurAc(oyl-L-Ala-D-gamma-Glu-L-Lys-D-Ala-D-Ala)-diphospho-undecaprenol + UDP-N-acetyl-alpha-D-glucosamine <=> Undecaprenyl-diphospho-N-acetylmuramoyl-(N-acetylglucosamine)-L-alanyl-gamma-D-glutamyl-L-lysyl-D-alanyl-D-alanine + UDP (R05662, EC 2.4.1.227). Catalysed by UDP-N-acetylglucosamine--N-acetylmuramyl-(pentapeptide) pyrophosphoryl-undecaprenol N-acetylglucosamine transferase: murG (JT31_08790).
  UDP-N-acetylmuramoyl-L-alanyl-D-glutamate => UDP-N-acetylmuramoyl-L-alanyl-gamma-D-glutamyl-meso-2,6-diaminopimelate. ATP + UDP-N-acetylmuramoyl-L-alanyl-D-glutamate + meso-2,6-Diaminoheptanedioate <=> ADP + Orthophosphate + UDP-N-acetylmuramoyl-L-alanyl-gamma-D-glutamyl-meso-2,6-diaminopimelate (R02788, EC 6.3.2.13). Catalysed by UDP-N-acetylmuramoyl-L-alanyl-D-glutamate--2,6-diaminopimelate ligase: murE (JT31_08815).
  UDP-N-acetylmuramoyl-L-alanyl-gamma-D-glutamyl-meso-2,6-diaminopimelate + D-Alanyl-D-alanine => UDP-N-acetylmuramoyl-L-alanyl-D-glutamyl-6-carboxy-L-lysyl-D-alanyl-D-alanine. ATP + UDP-N-acetylmuramoyl-L-alanyl-gamma-D-glutamyl-meso-2,6-diaminopimelate + D-Alanyl-D-alanine <=> ADP + Orthophosphate + UDP-N-acetylmuramoyl-L-alanyl-D-glutamyl-6-carboxy-L-lysyl-D-alanyl-D-alanine (R04617, EC 6.3.2.10). Catalysed by UDP-N-acetylmuramoyl-tripeptide--D-alanyl-D-alanine ligase: murF.
  UDP-N-acetylmuramoyl-L-alanyl-D-glutamyl-6-carboxy-L-lysyl-D-alanyl-D-alanine + di-trans,poly-cis-Undecaprenyl phosphate => Undecaprenyl-diphospho-N-acetylmuramoyl-L-alanyl-D-glutamyl-meso-2,6-diaminopimeloyl-D-alanyl-D-alanine. UDP-N-acetylmuramoyl-L-alanyl-D-glutamyl-6-carboxy-L-lysyl-D-alanyl-D-alanine + di-trans,poly-cis-Undecaprenyl phosphate <=> UMP + Undecaprenyl-diphospho-N-acetylmuramoyl-L-alanyl-D-glutamyl-meso-2,6-diaminopimeloyl-D-alanyl-D-alanine (R05630, EC 2.7.8.13). Catalysed by phospho-N-acetylmuramoyl-pentapeptide-transferase: mraY.
  Undecaprenyl-diphospho-N-acetylmuramoyl-L-alanyl-D-glutamyl-meso-2,6-diaminopimeloyl-D-alanyl-D-alanine => Undecaprenyl-diphospho-N-acetylmuramoyl-(N-acetylglucosamine)-L-alanyl-D-glutamyl-meso-2,6-diaminopimeloyl-D-alanyl-D-alanine. Undecaprenyl-diphospho-N-acetylmuramoyl-L-alanyl-D-glutamyl-meso-2,6-diaminopimeloyl-D-alanyl-D-alanine + UDP-N-acetyl-alpha-D-glucosamine <=> Undecaprenyl-diphospho-N-acetylmuramoyl-(N-acetylglucosamine)-L-alanyl-D-glutamyl-meso-2,6-diaminopimeloyl-D-alanyl-D-alanine + UDP (R05032, EC 2.4.1.227). Catalysed by UDP-N-acetylglucosamine--N-acetylmuramyl-(pentapeptide) pyrophosphoryl-undecaprenol N-acetylglucosamine transferase: murG.
  UDP-N-acetyl-3-(1-carboxyvinyl)-D-glucosamine => UDP-N-acetylmuramate. UDP-N-acetylmuramate + NADP+ <=> UDP-N-acetyl-3-(1-carboxyvinyl)-D-glucosamine + NADPH + H+ (R03192, EC 1.3.1.98). Catalysed by UDP-N-acetylmuramate dehydrogenase: murB.
  D-Alanine <=> D-Alanyl-D-alanine. ATP + 2 D-Alanine <=> ADP + Orthophosphate + D-Alanyl-D-alanine (R01150, EC 6.3.2.4). Catalysed by D-alanine-D-alanine ligase: JT31_07735, ddl (JT31_08780).
  trans,trans-Farnesyl diphosphate => di-trans,poly-cis-Undecaprenyl diphosphate. trans,trans-Farnesyl diphosphate + 8 Isopentenyl diphosphate <=> di-trans,poly-cis-Undecaprenyl diphosphate + 8 Diphosphate (R06447, EC 2.5.1.31). Catalysed by undecaprenyl diphosphate synthase: JT31_08430.
  di-trans,poly-cis-Undecaprenyl diphosphate => di-trans,poly-cis-Undecaprenyl phosphate. di-trans,poly-cis-Undecaprenyl diphosphate + H2O <=> di-trans,poly-cis-Undecaprenyl phosphate + Orthophosphate (R05627, EC 3.6.1.27). Catalysed by undecaprenyl-diphosphatase: JT31_09440; undecaprenyl-diphosphatase: JT31_20100.

[Other genes on the map]
  mtgA (JT31_14690): peptidoglycan transglycosylase [K03814; EC 2.4.99.28]
  mrcA (JT31_13925): penicillin-binding protein 1A [K05366; EC 2.4.99.28, 3.4.16.4]
  mrcB (JT31_08540): bifunctional glycosyl transferase/transpeptidase [K05365; EC 2.4.99.28, 3.4.16.4]
  JT31_17770: penicillin-binding protein 1C [K05367; EC 2.4.99.28]
  JT31_08795: flippase [K03588; EC 2.4.99.28]
  JT31_06535: cell wall shape-determining protein [K05837; EC 2.4.99.28]
  JT31_06530: penicillin-binding protein 2 [K05515; EC 3.4.16.4]
  JT31_08820: cell division protein FtsI [K03587; EC 3.4.16.4]
  JT31_22090: peptidoglycan synthase [K03587; EC 3.4.16.4]
  JT31_06545: D-alanyl-D-alanine carboxypeptidase [K07258; EC 3.4.16.4]
  JT31_20090: peptidase M15 [K07258; EC 3.4.16.4]
  JT31_20605: D-alanyl-D-alanine carboxypeptidase [K07258; EC 3.4.16.4]
  JT31_14840: D-alanyl-D-alanine carboxypeptidase [K07259; EC 3.4.16.4, 3.4.21.-]
